EMBL GEMs Campylobacter mucosalis DSM 21682: Reactions with no subsystem
Organism: Campylobacter mucosalis DSM 21682
4 reactions and 2 genes.

1. KDOCT, EC 2.7.7.38
   CTP + 3-Deoxy-D-manno-2-octulosonate → CMP-3-deoxy-D-manno-octulosonate + Diphosphate  (cytosol)
   Genes: WP_034967435.1

2. Pyruvate synthase (POR_2)
   CoA + Pyruvate + Ferredoxin (oxidized form 4:2) ⇌ Acetyl-CoA + CO2 + H+ + Ferredoxin (reduced form 4:2)  (cytosol)
   Genes: WP_034969508.1

3. SCYSSL (SCYSSL_1)
   2 Reduced glutathione + S-Sulfo-L-cysteine ⇌ L-Cysteine + Oxidized glutathione + H+ + Sulfite  (cytosol)

4. Biomass reaction (Growth)
   0.000215957 10-Formyltetrahydrofolate + 0.497466 L-Alanine + 0.000215957 S-Adenosyl-L-methionine + 0.286451 L-Arginine + 0.233442 L-Asparagine + 0.233442 L-Aspartate + 52.4155 ATP + 0.00504062 Calcium + 0.00504062 Chloride + 0.000557809 CoA + 9.68419e-05 Co2+ + 0.129292 CTP + 0.000686609 Cu2+ + 0.0886878 L-Cysteine + 0.0253397 DATP + 0.0261638 DCTP + 0.0261638 DGTP + 0.0253397 DTTP + 0.000215957 FAD + 0.00650293 Fe2+ + 0.00756142 Fe3+ + 0.254849 L-Glutamine + 0.254849 L-Glutamate + 0.59329 Glycine + 0.208303 GTP + 47.0666 H2O + 0.0917461 L-Histidine + 0.281354 L-Isoleucine + 0.189029 Potassium + 0.436303 L-Leucine + 0.332324 L-Lysine + 0.148832 L-Methionine + 0.00840103 Magnesium + 0.000215957 5,10-Methylenetetrahydrofolate + 0.000669178 Mn2+ + 9.68419e-05 Menaquinol 8 + 0.00177318 NAD+ + 0.000432883 NADP+ + 0.179414 L-Phenylalanine + 0.214074 L-Proline + 0.000215957 Pyridoxal 5'-phosphate + 0.000215957 Riboflavin + 0.208977 L-Serine + 0.004201 Sulfate + 0.000215957 5,6,7,8-Tetrahydrofolate + 0.000215957 Thiamine diphosphate + 0.245675 L-Threonine + 0.0550478 L-Tryptophan + 0.133541 L-Tyrosine + 0.0968419 Undecaprenyl-diphospho-N-acetylmuramoyl-(N-acetylglucosamine)-L-ala-D-glu-meso-2,6-diaminopimeloyl-D-ala-D-ala + 0.139553 UTP + 0.409798 L-Valine + 0.000330231 Zinc → 52.2462 ADP + 52.2462 H+ + 52.242 Phosphate + 0.749462 Diphosphate  (cytosol)